Organism: Rattus norvegicus (translated from human by orthology)

Regulation collected from pathway and interaction resources:
1. A0A0G2JSI8 regulates transcription of [this gene product] [HTRIdb; PMID 20610535]

Target: Glb1l2
Identifier: D3ZHQ5